L-threonine biosynthesis in Chryseolinea serpens

Class: Amino-acid biosynthesis. Proteins placed by automatic annotation (unreviewed entries).

Sub-pathway: L-threonine from L-aspartate
Step 1 of 5: aspartate kinase (EC 2.7.2.4). Genes: SAMN04488109_2407 (A0A1M5NLN1), SAMN04488109_4080 (A0A1M5THB9)
  L-aspartate + ATP = 4-phospho-L-aspartate + ADP [RHEA:23776]
Step 1 of 5: aspartate kinase (EC 2.7.2.4); homoserine dehydrogenase (EC 1.1.1.3). Genes: SAMN04488109_0749 (A0A1M5KQ94)
  L-aspartate + ATP = 4-phospho-L-aspartate + ADP [RHEA:23776]
  L-homoserine + NAD(+) = L-aspartate 4-semialdehyde + NADH + H(+) [RHEA:15757]
  L-homoserine + NADP(+) = L-aspartate 4-semialdehyde + NADPH + H(+) [RHEA:15761]
Step 2 of 5: aspartate-semialdehyde dehydrogenase (EC 1.2.1.11). Genes: asd (SAMN04488109_6507, A0A1M5XHJ1)
  L-aspartate 4-semialdehyde + phosphate + NADP(+) = 4-phospho-L-aspartate + NADPH + H(+) [RHEA:24284]
Step 3 of 5: homoserine dehydrogenase (EC 1.1.1.3). Genes: SAMN04488109_2278 (A0A1M5NE62)
  L-homoserine + NADP(+) = L-aspartate 4-semialdehyde + NADPH + H(+) [RHEA:15761]
Step 4 of 5: homoserine kinase (EC 2.7.1.39). Genes: thrB (SAMN04488109_0748, A0A1M5KQ75)
  L-homoserine + ATP = O-phospho-L-homoserine + ADP + H(+) [RHEA:13985]
Step 5 of 5: threonine synthase (EC 4.2.3.1). Genes: SAMN04488109_0747 (A0A1M5KN96)
  O-phospho-L-homoserine + H2O = L-threonine + phosphate [RHEA:10840]
